A KEGG organism pathway
Organism: Alistipes senegalensis (Prokaryotes > Bacteria > Bacteroidota > Alistipes)
Derived from the reference map by orthology, which does not show that the pathway is active here.
Only part of this genome's gene assignments is listed here.

## Reactions
* 2-Methoxy-6-all-trans-polyprenyl-1,4-benzoquinol => 5-Methoxy-2-methyl-3-(all-trans-polyprenyl)benzene-1,4-diol. S-Adenosyl-L-methionine + 2-Methoxy-6-all-trans-polyprenyl-1,4-benzoquinol <=> S-Adenosyl-L-homocysteine + 5-Methoxy-2-methyl-3-(all-trans-polyprenyl)benzene-1,4-diol (R09737, EC 2.1.1.201). Catalysed by demethylmenaquinone methyltransferase / 2-methoxy-6-polyprenyl-1,4-benzoquinol methylase: ubiE (NQ519_05485).
* 1,4-Dihydroxy-2-naphthoate + all-trans-Polyprenyl diphosphate => Demethylmenaquinol. all-trans-Polyprenyl diphosphate + 1,4-Dihydroxy-2-naphthoate <=> Demethylmenaquinol + Diphosphate + CO2 (R10757, EC 2.5.1.74). Catalysed by 1,4-dihydroxy-2-naphthoate polyprenyltransferase: menA (NQ519_05780).
* Demethylmenaquinol => Menaquinol. Demethylmenaquinol + S-Adenosyl-L-methionine <=> Menaquinol + S-Adenosyl-L-homocysteine (R09736, EC 2.1.1.163). Catalysed by demethylmenaquinone methyltransferase / 2-methoxy-6-polyprenyl-1,4-benzoquinol methylase: ubiE.
* 2-Polyprenyl-6-methoxy-1,4-benzoquinone + S-Adenosyl-L-methionine <=> 2-Polyprenyl-3-methyl-6-methoxy-1,4-benzoquinone + S-Adenosyl-L-homocysteine (R08774). Catalysed by demethylmenaquinone methyltransferase / 2-methoxy-6-polyprenyl-1,4-benzoquinol methylase: ubiE.

The pathway described above: Ubiquinone and other terpenoid-quinone biosynthesis - Alistipes senegalensis
KEGG pathway asen00130
Class: Metabolism > Metabolism of cofactors and vitamins

Ubiquinone (UQ), also called coenzyme Q, and plastoquinone (PQ) are electron carriers in oxidative phosphorylation and photosynthesis, respectively. The quinoid nucleus of ubiquinone is derived from the shikimate pathway; 4-hydroxybenzoate is directly formed from chorismate in bacteria, while it can be formed from either chorismate or tyrosine in yeast. The following biosynthesis of terpenoid moiety involves reactions of prenylation, decarboxylation, and three hydroxylations alternating with three methylations. The order of these reactions are somewhat different between bacteria and yeast. Phylloquinone (vitamin K1), menaquinone (vitamin K2), and tocopherol (vitamin E) are fat-soluble vitamins. Phylloquinone is a compound present in all photosynthetic plants serving as a cofactor for photosystem I-mediated electron transport. Menaquinone is an obligatory component of the electron-transfer pathway in bacteria.
